XMP biosynthesis via salvage pathway in Thermohalobaculum xanthum

Class: Purine metabolism. Proteins placed by automatic annotation (unreviewed entries).

Sub-pathway: XMP from xanthine
Step 1 of 1: xanthine phosphoribosyltransferase (EC 2.4.2.22); hypoxanthine phosphoribosyltransferase (EC 2.4.2.8). Genes: gpt (H0I76_06785, A0A8J7M5Z4)
  XMP + diphosphate = xanthine + 5-phospho-alpha-D-ribose 1-diphosphate [RHEA:10800]
  IMP + diphosphate = hypoxanthine + 5-phospho-alpha-D-ribose 1-diphosphate [RHEA:17973]
  GMP + diphosphate = guanine + 5-phospho-alpha-D-ribose 1-diphosphate [RHEA:25424]
